Base excision repair - Leucobacter coleopterorum
KEGG pathway leb03410
Organism: Leucobacter coleopterorum (Prokaryotes > Bacteria > Actinomycetota > Leucobacter)
Derived from the reference map by orthology, which does not show that the pathway is active here.
Only part of this genome's gene assignments is listed here.
Class: Genetic Information Processing > Replication and repair

## Genes
- mutM (G7066_08200): formamidopyrimidine-DNA glycosylase [K10563; EC 3.2.2.23, 4.2.99.18]
